Acetyl-CoA biosynthesis in Xylanibacillus composti

Class: Metabolic intermediate biosynthesis. Proteins placed by automatic annotation (unreviewed entries).

Sub-pathway: acetyl-CoA from acetate
Step 1 of 2: acetate kinase (EC 2.7.2.1). Genes: ackA (XYCOK13_04260, A0A8J4H1B2)
  acetate + ATP = acetyl phosphate + ADP [RHEA:11352]
